Organism: Arthrobacter woluwensis. Proteins placed by automatic annotation (unreviewed entries).

Sub-pathway: FMN from riboflavin (ATP route)
Step 1 of 1: riboflavin kinase (EC 2.7.1.26); FAD synthase (EC 2.7.7.2). Genes: SAMN04489745_2625 (A0A1H4RQP0)
  riboflavin + ATP = FMN + ADP + H(+) [RHEA:14357]
  FMN + ATP + H(+) = FAD + diphosphate [RHEA:17237]

Pathway: FMN biosynthesis (cofactor biosynthesis) in Arthrobacter woluwensis.
